Organism: Homo sapiens
Evidence: text mining, prediction, high-throughput screens or automatic expansion of pathway diagrams; not curated as such by hand

Text-mined or predicted regulation:
1. Transcription factors without a cited paper, each regulates transcription of [this gene product]: CTCF, ETS1 [ENCODE-proximal, PAZAR, DoRothEA confidence D]; EGR1, FOS, ZNF263 [PAZAR, DoRothEA confidence D]; JUND, NFYA, NFYB, NRF1, RAD21, SIX5, SMC3, SRF [ENCODE-proximal]

Target: ESS2
Identifier: Q96DF8
Protein name: Splicing factor ESS-2 homolog